Organism: Cannabis sativa
Source: PlantRegMap
Method: promoter scan with the factor's binding motif, no further support

Genes with the motif in their promoter (474):
PK00025.1, PK00029.2, PK00097.1, PK00158.1, PK00158.2, PK00158.2_2, PK00158.2_3, PK00193.3, PK00199.1, PK00260.1_105, PK00260.1_25, PK00297.1_2, PK00404.1_2, PK00404.1_7, PK00533.2, PK00672.1, PK00833.3, PK00983.1_3, PK01023.14_53, PK01038.5, PK01107.1_2, PK01156.1_2, PK01187.2_5, PK01338.1_2, PK01340.2,
PK01393.1, PK01443.1_3, PK01487.1_146, PK01530.4, PK01587.1_4, PK01587.2_3, PK01669.1, PK01669.1_2, PK01679.1, PK01795.14_2, PK01982.1, PK01982.1_2, PK02209.4, PK02230.1_3, PK02329.1_5, PK02414.1_2, PK02653.1, PK02653.1_2, PK02677.1_145, PK02677.1_39, PK02677.2_230, PK02677.2_45, PK02677.7_10, PK02677.7_14, PK02677.7_15,
PK02677.7_9, PK02681.1, PK02722.1, PK02932.1_31, PK02960.1_2, PK02960.1_3, PK02990.1_5, PK03043.1, PK03043.1_2, PK03043.1_3, PK03043.1_4, PK03078.1_2, PK03187.1_3, PK03187.2, PK03247.1, PK03494.3_2, PK03691.1, PK03848.1, PK03971.1, PK04002.1_2, PK04002.3, PK04084.1_2, PK04090.1_2, PK04121.1_3, PK04336.3_2,
PK04445.1, PK04495.1_2, PK04595.1_3, PK04640.1, PK04640.2, PK04770.1, PK04770.1_2, PK04770.1_3, PK04770.1_4, PK04770.1_5, PK04770.3, PK04770.3_3, PK04851.1, PK04913.1, PK04913.2, PK04925.1_2, PK04975.1, PK05312.2, PK05331.1, PK05358.1, PK05358.1_2, PK05358.2, PK05358.2_2, PK05423.1, PK05453.1,
PK05453.1_2, PK05539.1_2, PK05554.2, PK05701.1, PK05701.1_2, PK05701.2, PK05701.2_2, PK05736.1_2, PK05766.1_2, PK05807.1_2, PK05815.1, PK05815.2, PK05830.2, PK05830.2_2, PK05832.1, PK05898.2, PK05902.1_4, PK06015.1_2, PK06030.1, PK06106.2_3, PK06123.1_2, PK06257.1, PK06381.1, PK06408.2, PK06457.1_2,
PK06614.4_118, PK06614.4_216, PK06614.4_25, PK06694.2, PK06694.2_2, PK06714.1, PK06784.2_2, PK06805.1_3, PK06805.1_4, PK06881.1_2, PK07239.1, PK07239.1_2, PK07240.1, PK07255.1_3, PK07279.1, PK07354.1, PK07443.1, PK07703.1_3, PK07746.1_2, PK07790.1, PK07826.1, PK07826.1_2, PK07833.1, PK07874.1, PK07874.2,
PK07979.1_3, PK08016.2_2, PK08071.1, PK08137.1, PK08276.1_2, PK08307.1, PK08352.1_2, PK08453.1_4, PK08598.1_3, PK08598.1_5, PK08691.1_21, PK08691.1_5, PK08781.1_5, PK08781.2_2, PK09109.1, PK09109.1_2, PK09210.1_2, PK09310.1, PK09420.2, PK09420.2_2, PK09446.1_8, PK09646.1, PK09658.1, PK09723.1, PK09833.1_2,
PK09851.1_2, PK09852.1, PK09945.2, PK09945.4, PK09945.4_2, PK09945.5, PK09945.5_2, PK10040.1_4, PK10073.50, PK10119.1, PK10119.1_2, PK10119.1_3, PK10198.1, PK10198.4, PK10248.1_4, PK10331.1, PK10364.1_2, PK10365.2_2, PK10625.1_24, PK10644.1, PK10832.2, PK10880.1, PK10918.2, PK10962.1, PK10983.5_39,
PK11018.1_57, PK11238.1, PK11238.1_2, PK11238.2, PK11275.1_2, PK11275.2_2, PK11345.1, PK11381.1_7, PK11560.1, PK11781.1_3, PK11781.2_2, PK11866.1, PK11932.1, PK11943.1, PK12068.1, PK12116.1_2, PK12132.13, PK12198.1, PK12275.4_2, PK12275.4_4, PK12275.4_6, PK12275.6, PK12321.1, PK12326.5, PK12326.7,
PK12331.1, PK12346.1_3, PK12523.1, PK12650.1_4, PK12707.3, PK12707.3_2, PK12755.1_4, PK12762.1_4, PK12772.1, PK13022.1_2, PK13241.1, PK13255.1, PK13280.10_3, PK13280.6_3, PK13344.1, PK13456.1, PK13637.1_3, PK13637.2, PK13637.2_2, PK13692.4_12, PK13692.4_16, PK13805.1_2, PK13858.1_2, PK13858.1_3, PK13897.1_3,
PK13918.1_2, PK14085.1, PK14339.2, PK14343.2, PK14383.1_2, PK14453.1, PK14481.1, PK14710.1, PK14790.2_3, PK14824.1_2, PK14841.1, PK14904.1, PK14947.2_8, PK15043.1_3, PK15062.2, PK15384.1, PK15422.1, PK15478.2, PK15541.1, PK15554.1_2, PK15554.1_3, PK15647.1, PK15786.1, PK15828.1, PK16250.2,
PK16299.1_357, PK16356.2, PK16356.2_2, PK16444.1, PK16501.1_2, PK16552.1_2, PK16584.1_2, PK16653.1, PK16655.1, PK16655.2, PK16697.1, PK16703.1_4, PK16703.2_3, PK16735.1_4, PK16735.5, PK16778.1, PK16860.1, PK16860.1_2, PK16860.2, PK16860.2_2, PK16950.1, PK16950.1_2, PK16975.1, PK17129.1_2, PK17224.1,
PK17295.1, PK17304.1_3, PK17326.1, PK17334.1_2, PK17341.1, PK17369.1_57, PK17529.1_3, PK17598.1, PK17640.1, PK17779.1_3, PK17823.1_5, PK17892.1, PK17892.1_2, PK18098.1, PK18098.1_2, PK18099.1, PK18141.1, PK18212.2, PK18212.2_2, PK18515.1, PK18515.2, PK18549.1_25, PK18613.1, PK18653.1_2, PK18850.1,
PK18850.1_2, PK19148.1, PK19173.3_15, PK19202.1, PK19221.1_2, PK19283.1_3, PK19384.1, PK19384.2, PK19413.1_4, PK19458.1_2, PK19604.1, PK19646.1, PK19677.1, PK20085.1, PK20202.1, PK20279.1, PK20279.1_2, PK20312.1, PK20400.1, PK20468.1, PK20548.1, PK20548.1_2, PK20583.1, PK20599.1_2, PK20599.2_2,
PK20684.1, PK20684.1_2, PK20691.1_10, PK20691.1_2, PK20691.1_5, PK20691.1_6, PK20691.1_9, PK20717.5_4, PK20846.1_2, PK21003.1, PK21177.1_3, PK21177.2_3, PK21219.1_25, PK21411.1, PK21411.1_2, PK21611.1, PK22032.1, PK22036.1_2, PK22066.13, PK22088.1_2, PK22088.2_4, PK22165.1_2, PK22473.1, PK22508.1_3, PK22556.2,
PK22593.1, PK22836.1, PK23084.1, PK23084.1_2, PK23281.1, PK23299.1_29, PK23427.1, PK23479.1_2, PK23492.1, PK23543.1, PK23608.1_5, PK23621.1_3, PK23849.1, PK23957.1, PK23993.1, PK24089.1_2, PK24142.1, PK24260.1_2, PK24326.1_3, PK24482.1, PK24497.1, PK24724.1_2, PK24724.1_3, PK24799.1, PK24799.1_2,
PK24846.1, PK24846.1_2, PK24868.2_2, PK24936.4, PK24951.1_2, PK25066.1_2, PK25085.1, PK25088.1, PK25120.1, PK25221.1_2, PK25240.1_3, PK25267.1, PK25323.1, PK25452.1, PK25682.1_2, PK25805.1, PK25845.1_2, PK25925.1_3, PK25945.1, PK26009.2, PK26023.1, PK26065.1, PK26161.1, PK26203.1, PK26223.1_2,
PK26334.2_3, PK26355.1, PK26436.1, PK26436.1_2, PK26596.1, PK26716.1_6, PK26930.1, PK26955.1, PK26971.1, PK27084.1, PK27095.1, PK27215.1, PK27260.1, PK27273.1, PK27433.1, PK27464.1, PK27464.1_2, PK27464.1_3, PK27559.1, PK27605.1, PK27665.1, PK27709.1_4, PK27709.1_6, PK27825.1_2, PK27937.1,
PK27937.1_2, PK28086.1, PK28180.1, PK28243.1_2, PK28309.1, PK28391.1_2, PK28413.1, PK28413.1_2, PK28649.1, PK28965.1, PK28965.1_4, PK29028.1_2, PK29029.1, PK29112.1_4, PK29189.1, PK29200.1_2, PK29200.1_3, PK29245.1, PK29258.1, PK29283.1_2, PK29343.1, PK29408.1, PK29850.1, PK29878.1

Regulon: PK10274.1 targets
